L-isoleucine biosynthesis in Acetobacter oeni

Class: Amino-acid biosynthesis. Proteins placed by automatic annotation (unreviewed entries).

Sub-pathway: L-isoleucine from 2-oxobutanoate
Step 1 of 4: acetolactate synthase (EC 2.2.1.6). Genes: AOE01nite_23990 (A0A511XMK0), ilvH (AOE01nite_24000, A0A511XMM5)
  2 pyruvate + H(+) = (2S)-2-acetolactate + CO2 [RHEA:25249]
Step 2 of 4: ketol-acid reductoisomerase (NADP(+)) (EC 1.1.1.86); ketol-acid reductoisomerase [NAD(P)(+)] (EC 1.1.1.383). Genes: ilvC (AOE01nite_24010, A0A511XMK2)
  (2R)-2,3-dihydroxy-3-methylbutanoate + NADP(+) = (2S)-2-acetolactate + NADPH + H(+) [RHEA:22068]
  (2R,3R)-2,3-dihydroxy-3-methylpentanoate + NADP(+) = (S)-2-ethyl-2-hydroxy-3-oxobutanoate + NADPH + H(+) [RHEA:13493]
Step 3 of 4: dihydroxy-acid dehydratase (EC 4.2.1.9). Genes: ilvD (AOE01nite_19910, A0A511XLE6)
  (2R)-2,3-dihydroxy-3-methylbutanoate = 3-methyl-2-oxobutanoate + H2O [RHEA:24809]
  (2R,3R)-2,3-dihydroxy-3-methylpentanoate = (S)-3-methyl-2-oxopentanoate + H2O [RHEA:27694]
Step 4 of 4: branched-chain-amino-acid transaminase (EC 2.6.1.42). Genes: ilvE1 (AOE01nite_09690, A0A511XIG8)
  L-leucine + 2-oxoglutarate = 4-methyl-2-oxopentanoate + L-glutamate [RHEA:18321]
  L-isoleucine + 2-oxoglutarate = (S)-3-methyl-2-oxopentanoate + L-glutamate [RHEA:24801]
  L-valine + 2-oxoglutarate = 3-methyl-2-oxobutanoate + L-glutamate [RHEA:24813]
